Regulon: LOC107419070 targets
Species: Ziziphus jujuba
Database: PlantRegMap
Product: dof zinc finger protein DOF5.4
Method: promoter scan with the factor's binding motif, no further support

Genes with the motif in their promoter (1951):
LOC107417801, LOC107435872, LOC107412086, LOC107406582, LOC107413402, LOC107429488, LOC107406230, LOC107406213, LOC107416214, LOC107425276, LOC107413852, LOC107431997, LOC107433896, LOC107405854, LOC107428968, LOC107414725, LOC107419378, LOC107408693, LOC107435086, LOC107406060, LOC107435568, LOC107430307, LOC107428185, LOC107413224, LOC107430805,
LOC107413154, LOC107427705, LOC107408959, LOC107421123, TRNAK-CUU, LOC107424909, LOC107405507, LOC107433665, LOC107427138, LOC107414944, LOC107403370, LOC107425808, LOC107416130, LOC107425768, LOC107433997, LOC107406543, LOC107421589, LOC107434293, LOC107418717, LOC107406279, LOC107428341, LOC107435711, LOC107414971, LOC107417165, LOC107432623,
LOC107419279, LOC107417816, LOC107418201, LOC107410321, LOC107425571, LOC107433687, LOC107426009, LOC107432405, LOC107429214, LOC107408960, LOC107432065, LOC107413850, LOC107425061, LOC107420164, LOC107431526, LOC107408083, LOC107423677, LOC107420138, LOC107422085, LOC107415037, LOC107407315, LOC107416431, LOC107429465, LOC107419278, LOC107433815,
LOC107406723, LOC107420173, LOC107425984, LOC107424889, LOC107435418, LOC107427509, LOC107415484, LOC107431100, LOC107413705, LOC107427429, LOC107430569, LOC107425437, LOC107425941, LOC107413351, LOC107412534, LOC107406256, LOC107435305, LOC107419052, LOC107429779, LOC107424198, LOC107435601, LOC107431397, LOC107427717, LOC107423753, LOC107421459,
LOC107410177, TRNAD-GUC, LOC107411259, LOC107426738, LOC107430663, LOC107423185, LOC107435840, LOC107403285, LOC107428404, LOC107431539, LOC107428735, LOC107413549, LOC107432887, LOC107426026, LOC107421267, LOC107422862, LOC107422349, LOC107426980, LOC107416337, LOC107403630, LOC107412742, LOC107403488, LOC107422311, LOC107430380, LOC107411639,
LOC107404978, LOC107415519, LOC107404309, LOC107408921, LOC107411775, LOC107432253, LOC107413432, LOC107424372, LOC107413716, LOC107427519, LOC107407394, LOC107403432, LOC107430916, LOC107421316, LOC107413176, LOC107428679, LOC107432668, LOC107422522, LOC107406735, LOC107404041, LOC107415245, LOC107425484, LOC107424859, LOC107420209, LOC107405668,
LOC107431606, LOC107426773, LOC107430793, LOC107410852, LOC107431799, LOC107429316, LOC107420070, LOC107408342, LOC107420079, LOC107412521, LOC107431679, LOC107431905, LOC107418064, LOC107409546, LOC107404172, LOC107404305, LOC107428963, LOC107424300, LOC107415464, LOC107433917, LOC107434003, LOC107412371, LOC107428278, LOC107413170, LOC107408591,
LOC107426421, LOC107428123, LOC107407200, LOC107403503, LOC107424034, LOC107404198, LOC107417081, LOC107433161, LOC107428131, LOC107405274, LOC107425602, LOC107420550, LOC107420931, LOC107412187, LOC107420676, LOC107417039, LOC107420692, LOC107431395, LOC107421233, LOC107413645, LOC107429376, LOC107426967, LOC107425381, LOC107422423, LOC107425143,
LOC107432066, LOC107420411, LOC107407102, LOC107420183, LOC107432793, LOC107426814, LOC107419599, LOC107423885, LOC107410032, LOC107419887, LOC107420152, LOC107415666, LOC107431718, LOC107418968, LOC107428236, LOC107422740, LOC107410085, LOC107412712, LOC107416079, LOC107430379, LOC107427299, LOC107411032, LOC107429443, LOC107413683, LOC107426115,
LOC107413203, LOC107413768, LOC107423636, LOC107419203, LOC107423626, LOC107429908, LOC107412620, LOC107410709, LOC107408336, LOC107408452, LOC107405497, LOC107424680, LOC107413994, LOC107429427, LOC107406281, LOC107404097, LOC107417905, LOC107428139, LOC107417970, LOC107430012, LOC107417872, LOC107421115, LOC107408307, LOC107414907, LOC107426302,
LOC107412277, LOC107417953, LOC107432397, LOC107422090, LOC107420061, LOC107414857, LOC107415188, TRNAV-UAC, LOC107426571, LOC107407499, LOC107415069, LOC107418084, LOC107432014, LOC107411761, LOC107408314, LOC107407132, LOC107414531, LOC107422486, LOC107416330, LOC107414229, LOC107424695, LOC107428728, LOC107411552, LOC107433627, LOC107406234,
LOC107426020, LOC107424953, LOC107421416, LOC107405126, LOC107426830, LOC107432799, LOC107417899, LOC107419452, LOC107420627, LOC107410784, LOC107422973, LOC107422401, LOC107414962, LOC107412142, LOC107429867, LOC107412428, LOC107431452, LOC107421838, LOC107413204, LOC107418470, LOC107416213, LOC107413308, LOC107427892, LOC107413978, LOC107407125,
LOC107431267, LOC107414942, LOC107430647, LOC107405413, LOC107434176, LOC107405979, LOC107412947, LOC107433258, LOC107430766, LOC107415764, LOC107404710, LOC107433322, LOC107414352, LOC107432905, LOC107403414, LOC107406580, LOC107404660, LOC107419986, LOC107427898, LOC107432082, LOC107435206, LOC107410020, LOC107425975, LOC107414511, LOC107424511,
LOC107428368, LOC107416240, LOC107423763, LOC107422470, LOC107429997, LOC107412959, LOC107433250, LOC107435314, LOC107424548, LOC107422461, LOC107433159, LOC107426311, LOC107432534, LOC107413881, LOC107425504, LOC107432031, LOC107430510, LOC107432954, LOC107420862, LOC107411245, LOC107429597, LOC107406229, LOC107434325, LOC107418617, LOC107435111,
LOC107404215, LOC107429931, LOC107435681, LOC107416870, LOC107411196, LOC107405024, LOC107415058, LOC107410433, LOC107422441, LOC107404217, LOC107431893, LOC107423800, LOC107431681, LOC107409830, LOC107418410, LOC107403587, LOC107433684, LOC107423404, LOC107414453, LOC107414578, LOC107417242, LOC107413350, LOC107424840, LOC107431066, LOC107433805,
LOC107404547, LOC107435234, LOC107412920, LOC107432674, LOC107416029, LOC107403610, LOC107415021, LOC107412921, LOC107420391, LOC107429741, LOC107430540, LOC107434812, LOC107413435, LOC107426907, LOC107429522, LOC107429744, LOC107414188, LOC107414712, LOC107408465, LOC107422190, LOC107416249, LOC107405902, LOC107421640, LOC107411286, LOC107433422,
LOC107414940, LOC107403612, LOC107412864, LOC107407493, LOC107420495, LOC107421961, LOC107421527, LOC107423865, LOC107426489, LOC107427902, LOC107416178, LOC107419467, LOC107424379, LOC107410413, LOC107431119, LOC107410136, LOC107427419, LOC107431390, LOC107426598, LOC107422512, LOC107424782, LOC107426664, LOC107419064, LOC107404333, LOC107423253,
LOC107433133, LOC107414808, LOC107426471, LOC107417781, LOC107433237, LOC107434780, LOC107410733, LOC107416329, LOC107427253, LOC107419767, LOC107405935, LOC107421436, LOC107405698, LOC107431304, LOC107403943, LOC107428944, LOC107422874, LOC107411037, LOC107422307, LOC107419577, LOC107429582, LOC107426432, LOC107407615, LOC107403973, LOC107429206,
LOC107414980, LOC107409858, LOC107420291, LOC107424665, LOC107426585, LOC107420144, LOC107434844, LOC107428771, LOC107429186, LOC107427441, LOC107427777, LOC107411542, LOC107407028, LOC107410896, LOC107421763, LOC107415486, LOC107430261, LOC107404887, LOC107413811, LOC107434319, LOC107432804, LOC107433572, LOC107413189, LOC107419896, LOC107423466,
LOC107419706, LOC107412398, LOC107421893, LOC107427650, LOC107404252, LOC107428503, LOC107427879, LOC107415393, LOC107434521, LOC107419486, LOC107406377, LOC107412631, LOC107433714, TRNAT-AGU, LOC107427361, LOC107426962, LOC107434430, LOC107431912, LOC107419916, LOC107416952, LOC107404829, LOC107417456, LOC107429328, LOC107409833, LOC107405736,
LOC107433798, LOC107428763, LOC107422067, LOC107408778, LOC107404585, LOC107404043, LOC107407341, LOC107422368, LOC107408222, LOC107417116, LOC107404907, LOC107434130, LOC107423586, LOC107408637, LOC107408834, LOC107433663, LOC107408088, LOC107413411, LOC107412354, TRNAL-CAA, LOC107423948, LOC107433777, LOC107434870, LOC107417935, LOC107419019,
LOC107404974, LOC107411932, LOC107432206, LOC107418199, LOC107433025, LOC107404649, LOC107425361, LOC107410819, LOC107426863, LOC107410143, LOC107406800, LOC107419590, LOC107407385, LOC107413361, LOC107435729, LOC107420092, LOC107406405, LOC107422365, LOC107433674, LOC107427827, LOC107421295, LOC107428157, LOC107428422, LOC107422563, LOC107411347,
LOC107428142, LOC107414960, LOC107421333, LOC107425557, LOC107425144, LOC107434366, LOC107411024, LOC107416273, LOC107414950, LOC107424604, LOC107419506, LOC107426973, LOC107431519, LOC107430770, LOC107410510, LOC107430259, LOC107411535, LOC107404927, LOC107415976, LOC107415143, LOC107420530, LOC107408480, LOC107408308, LOC107420296, LOC107421678,
LOC107418182, LOC107404186, LOC107422260, LOC107419431, LOC107421834, LOC107405225, LOC107413436, LOC107429548, LOC107405412, LOC107422005, LOC107435502, LOC107434599, LOC107423656, LOC107424449, LOC107434054, LOC107405057, LOC107406418, LOC107411034, LOC107427372, LOC107406518, LOC107425120, LOC107423038, LOC107417951, LOC107416064, LOC107420055,
LOC107428362, LOC107416474, LOC107427334, LOC107431949, LOC107411726, LOC107424764, LOC107429224, LOC107418393, LOC107411104, LOC107415991, LOC107416111, LOC107403265, LOC107420765, LOC107432041, LOC107423201, LOC107432016, LOC107418906, LOC107430898, LOC107414230, LOC107417779, LOC107417221, LOC107411315, LOC107434692, LOC107423306, LOC107435540,
LOC107404204, LOC107420243, LOC107426149, LOC107406596, LOC107411870, LOC107420418, LOC107415705, LOC107435309, LOC107417667, LOC107431481, LOC107428384, LOC107426488, LOC107414083, LOC107423166, LOC107408249, LOC107431422, LOC107415803, LOC107421114, LOC107435967, LOC107407255, LOC107418728, LOC107421853, LOC107425529, LOC107433597, LOC107414361,
LOC107435696, LOC107411333, LOC107428947, LOC107430390, LOC107408582, LOC107406937, LOC107423721, LOC107427091, LOC107435267, LOC107426025, LOC107428010, LOC107419540, LOC107422124, LOC107418960, LOC107406197, LOC107420324, LOC107414359, LOC107412531, LOC107419228, LOC107432300, LOC107427281, LOC107408511, LOC107406195, LOC107428322, LOC107414491,
LOC107430455, LOC107428024, LOC107421084, LOC107410234, LOC107420196, LOC107418841, LOC107417655, LOC107406109, LOC107420730, LOC107430911, LOC107420197, LOC107415556, LOC107417276, LOC107432131, LOC107415190, LOC107415471, LOC107409708, LOC107413056, LOC107434105, LOC107435450, LOC107409064, LOC107407871, LOC107410797, LOC107424392, LOC107403831,
LOC107406045, LOC107428978, LOC107411721, LOC107425600, LOC107423747, LOC107415834, LOC107415697, LOC107427149, LOC107413752, LOC107428092, LOC107409154, LOC107430070, LOC107412810, LOC107403641, LOC107413321, LOC107421118, LOC107427978, LOC107407184, LOC107432987, TRNAI-AAU, LOC107424959, LOC107420169, LOC107404472, LOC107409780, LOC107412715,
LOC107416884, LOC107416280, LOC107420792, LOC107431451, LOC107432662, LOC107414304, LOC107419776, LOC107424277, LOC107415457, LOC107408563, LOC107428748, LOC107430304, LOC107416340, TRNAS-GCU, LOC107413862, LOC107435049, LOC107435808, LOC107423326, LOC107409668, LOC107433060, LOC107403892, LOC107420412, LOC107419454, LOC107420446, LOC107423749,
LOC107420049, LOC107410791, LOC107411198, LOC107418580, LOC107404279, LOC107425007, LOC107427724, LOC107406778, LOC107426723, LOC107417927, LOC107409772, LOC107427388, LOC107434888, LOC107430533, LOC107413413, LOC107434475, LOC107415929, LOC107403931, LOC107433610, LOC107419669, LOC107434150, LOC107415542, LOC107433437, LOC107421685, LOC107416135,
LOC107417203, LOC107421380, LOC107410558, LOC107405514, LOC107411243, LOC107428810, LOC107414851, LOC107432426, LOC107411305, LOC107429555, LOC107412950, LOC107404317, LOC107431565, LOC107408943, LOC107417831, LOC107419985, LOC107419980, LOC107418034, LOC107408899, LOC107416658, LOC107433816, LOC107406737, LOC107420568, LOC107410520, LOC107426169,
LOC107429730, LOC107407551, LOC107419328, LOC107415124, LOC107413248, LOC107435519, LOC107407487, LOC107425343, LOC107426162, LOC107424091, LOC107414260, LOC107419757, LOC107425495, LOC107408503, LOC107427183, LOC107428373, LOC107431643, LOC107411307, LOC107406950, LOC107420043, LOC107405942, LOC107410853, LOC107426153, LOC107412179, LOC107435757,
LOC107407619, LOC107435653, LOC107427825, LOC107432367, LOC107427169, LOC107432392, LOC107404362, LOC107428861, LOC107423580, LOC107427467, LOC107419501, LOC107435471, LOC107427763, LOC107413609, LOC107412114, LOC107424464, LOC107410508, LOC107428381, LOC107432141, LOC107405382, LOC107425866, LOC107425847, LOC107423657, LOC107405504, LOC107411409,
LOC107418066, LOC107414705, LOC107427251, LOC107419864, LOC107407788, LOC107412936, LOC107421463, LOC107421745, LOC107413201, LOC107409908, LOC107416105, LOC107419883, LOC107416057, LOC107404335, LOC107427502, LOC107422847, LOC107416489, LOC107433429, LOC107407573, LOC107410662, LOC107404206, LOC107424849, LOC107403564, LOC107429201, LOC107417695,
LOC107425206, LOC107432867, LOC107425417, LOC107423653, LOC107420562, LOC107425220, LOC107404674, LOC107425370, LOC107411967, LOC107430513, LOC107433458, LOC107425160, LOC107426291, LOC107433144, LOC107403970, LOC107417181, LOC107420424, LOC107419141, LOC107423278, LOC107431468, LOC107428851, LOC107416652, LOC107405463, LOC107404355, LOC107411364,
LOC107412730, LOC107405069, LOC107413671, LOC107429016, LOC107430532, LOC107415573, LOC107430980, LOC107427308, LOC107422578, LOC107429341, LOC107407210, LOC107407204, LOC107417631, LOC107428128, LOC107418659, LOC107426443, LOC107426261, LOC107406395, LOC107430210, LOC107415228, LOC107421984, LOC107404012, LOC107410911, LOC107407273, LOC107406746,
LOC107415832, LOC107412614, LOC107423555, LOC107415367, LOC107421309, LOC107417435, LOC107435429, LOC107433007, LOC107434087, LOC107425923, LOC107408851, LOC107431530, LOC107435358, LOC107424759, LOC107403496, LOC107423154, LOC107431204, LOC107414694, LOC107422757, LOC107429541, LOC107418103, LOC107413613, LOC107417449, LOC107412567, LOC107422813,
LOC107433155, LOC107406734, LOC107409328, LOC107419171, LOC107421433, LOC107428759, LOC107423049, LOC107427678, LOC107425993, LOC107425271, LOC107419491, LOC107423764, LOC107422249, LOC107411303, LOC107416101, LOC107417696, LOC107419473, LOC107404959, LOC107434872, LOC107419832, LOC107435841, LOC107434555, LOC107421045, LOC107403691, LOC107423741,
LOC107416197, LOC107410013, LOC107435394, LOC107434856, LOC107432335, LOC107418851, LOC107422145, LOC107403404, LOC107417764, LOC107434737, LOC107403904, LOC107417944, LOC107431315, LOC107411616, LOC107403746, LOC107420690, LOC107404315, LOC107429168, LOC107428312, LOC107412260, LOC107426797, LOC107408709, LOC107420654, LOC107432490, LOC107418933,
LOC107414748, LOC107433507, LOC107420035, LOC107404448, LOC107427459, LOC107419516, LOC107403529, LOC107404812, LOC107427141, LOC107414926, LOC107431172, LOC107429480, LOC107434747, LOC107418848, LOC107420704, LOC107406997, LOC107404319, LOC107418849, LOC107421863, LOC107425595, LOC107410867, LOC107431051, LOC107433940, LOC107411733, LOC107406626,
LOC107417657, LOC107412603, LOC107409352, LOC107417406, LOC107421222, LOC107414102, LOC107423346, LOC107403949, LOC107433218, LOC107417372, LOC107418129, LOC107423463, LOC107422024, LOC107422699, LOC107421297, LOC107405888, LOC107415570, LOC107412470, LOC107431805, LOC107432455, LOC107414992, LOC107406016, LOC107406029, LOC107420618, LOC107428473,
LOC107405127, LOC107427624, LOC107423596, LOC107432723, LOC107406156, LOC107418499, LOC107411164, LOC107423999, LOC107406425, LOC107410009, LOC107416749, LOC107409714, LOC107423358, LOC107424656, LOC107414909, LOC107418596, LOC107414868, LOC107427626, LOC107427205, LOC107425063, LOC107430216, LOC107404066, LOC107431372, LOC107433014, LOC107418222,
LOC107432643, LOC107433941, LOC107412416, LOC107416534, LOC107426452, LOC107419727, LOC107417191, LOC107410835, LOC107416746, LOC107427296, LOC107435293, LOC107410877, LOC107434926, LOC107426346, LOC107433819, LOC107429881, LOC107425427, LOC107420941, LOC107413193, LOC107405801, LOC107405783, LOC107425905, LOC107434119, LOC107411459, LOC107435659,
LOC107410884, LOC107411773, LOC107434817, LOC107431082, LOC107429852, LOC107414396, LOC107405109, LOC107435951, LOC107421940, LOC107434986, LOC107435595, LOC107407669, LOC107422286, LOC107432532, LOC107423257, LOC107418011, LOC107430341, LOC107406431, LOC107421356, LOC107422923, LOC107410599, LOC107406254, LOC107426472, LOC107433518, LOC107435420,
LOC107432174, LOC107406452, LOC107431946, LOC107416814, LOC107429513, LOC107425452, LOC107431109, LOC107405832, LOC107423516, LOC107416181, LOC107435147, LOC107434476, LOC107411235, LOC107413796, LOC107416874, LOC107405247, LOC107405158, LOC107415785, LOC107416911, LOC107420843, LOC107427335, LOC107409773, LOC107406153, LOC107412594, LOC107409334,
LOC107430651, LOC107425699, LOC107435731, LOC107412633, LOC107425852, LOC107417138, LOC107429567, LOC107435803, LOC107413981, LOC107419566, LOC107413320, LOC107422690, LOC107413086, LOC107434427, LOC107426040, LOC107430171, LOC107413097, LOC107414477, LOC107414382, LOC107432810, LOC107435510, LOC107422097, LOC107419779, LOC107415197, LOC107428379,
LOC107407534, LOC107410501, LOC107417326, LOC107420917, LOC107411001, LOC107430065, LOC107433616, LOC107412402, LOC107435213, LOC107425982, LOC107406844, LOC107425307, LOC107432463, LOC107429796, LOC107411377, LOC107404495, LOC107422689, LOC107423254, LOC107408298, LOC107432797, LOC107408774, LOC107413237, LOC107419801, LOC107431789, LOC107430084,
LOC107410861, LOC107432953, LOC107433494, LOC107426144, LOC107421836, LOC107429863, LOC107423717, LOC107425493, LOC107430580, LOC107430608, LOC107426981, LOC107405717, LOC107417874, LOC107411497, LOC107427925, LOC107416456, LOC107435002, LOC107406451, LOC107418587, LOC107432321, LOC107422376, LOC107433124, LOC107415242, LOC107418630, LOC107432263,
LOC107434571, LOC107412607, LOC107411348, LOC107404415, LOC107418197, LOC107433959, LOC107413844, LOC107421454, LOC107425764, LOC107429266, LOC107409031, LOC107435075, LOC107413403, LOC107414332, LOC107429306, LOC107434890, LOC107420058, LOC107415432, LOC107430480, LOC107420509, LOC107425609, LOC107407651, LOC107403776, LOC107403709, LOC107431663,
LOC107409166, LOC107434554, LOC107434075, LOC107434927, LOC107435298, LOC107414875, LOC107420687, LOC107433211, LOC107413998, LOC107427776, LOC107423077, LOC107406460, LOC107414834, LOC107429870, LOC107435527, LOC107423168, LOC107433485, LOC107425893, LOC107434169, LOC107413594, LOC107403308, LOC107407581, LOC107423133, LOC107415137, LOC107428648,
LOC107417906, LOC107404103, LOC107416700, LOC107426931, LOC107408381, LOC107432122, LOC107411731, LOC107417198, LOC107418986, LOC107435767, LOC107432331, LOC107414499, LOC107422535, LOC107423036, LOC107429916, LOC107420252, LOC107426711, LOC107430771, LOC107403431, LOC107408493, LOC107420622, LOC107429175, LOC107407188, LOC107415768, LOC107432521,
LOC107417420, LOC107422211, LOC107435341, LOC107431368, LOC107414873, LOC107415915, LOC107415420, LOC107410708, LOC107406959, LOC107428984, LOC107406586, LOC107422404, LOC107419709, LOC107413156, LOC107403762, LOC107420437, LOC107420013, LOC107432401, LOC107421441, LOC107403389, LOC107428718, LOC107417077, LOC107424022, LOC107405654, LOC107428938,
LOC107404558, LOC107422025, LOC107412906, LOC107417469, LOC107416394, LOC107434283, LOC107416233, LOC107428504, LOC107420685, LOC107429125, LOC107433397, LOC107423288, LOC107425230, LOC107410968, LOC107421550, TRNAR-CCG, LOC107427400, LOC107435664, TRNAE-CUC, LOC107422274, LOC107423793, LOC107414094, LOC107423825, LOC107406677, LOC107419942,
LOC107434067, LOC107433875, LOC107423977, LOC107421936, LOC107424393, LOC107424549, LOC107423648, LOC107404899, LOC107434185, LOC107431191, LOC107417000, LOC107422483, LOC107425985, LOC107415461, LOC107406978, LOC107424114, LOC107403912, LOC107423871, LOC107434901, LOC107429239, LOC107405244, LOC107407419, LOC107404259, LOC107406159, LOC107407295,
LOC107432633, LOC107411941, LOC107426704, LOC107413368, LOC107427567, LOC107404027, LOC107411401, LOC107418735, LOC107434899, LOC107429194, LOC107403974, LOC107407803, LOC107429971, LOC107434563, LOC107429397, LOC107410981, LOC107403413, LOC107403905, LOC107415787, LOC107425278, LOC107428370, LOC107404089, LOC107405333, LOC107404630, LOC107422779,
LOC107415265, LOC107426376, LOC107403292, LOC107430020, LOC107427681, LOC107411563, LOC107422590, LOC107430074, LOC107408962, LOC107430415, LOC107410975, LOC107433063, LOC107429754, LOC107426553, LOC107417233, LOC107430422, LOC107434525, LOC107425773, LOC107409505, LOC107419415, LOC107420795, LOC107432211, LOC107412752, LOC107423204, LOC107410658,
LOC107422331, LOC107425218, LOC107427732, LOC107404243, LOC107431722, LOC107421795, LOC107420602, LOC107415713, LOC107418796, LOC107405570, LOC107414261, LOC107422243, LOC107407448, LOC107429518, LOC107424038, LOC107419377, LOC107434878, LOC107411252, LOC107427514, LOC107431230, LOC107424647, LOC107414607, LOC107420302, LOC107429191, LOC107420139,
LOC107428688, LOC107423714, LOC107421225, LOC107404377, LOC107431254, LOC107433193, LOC107429299, LOC107404116, LOC107417807, LOC107425667, LOC107415935, LOC107429893, LOC107407759, LOC107408920, LOC107431302, LOC107427267, LOC107411193, LOC107421292, LOC107421336, LOC107424546, LOC107426833, LOC107416082, LOC107414716, LOC107418158, LOC107411964,
LOC107428371, LOC107430623, LOC107434006, LOC107434158, LOC107430182, LOC107435683, LOC107414815, LOC107418065, LOC107429045, LOC107405567, LOC107417566, LOC107434871, LOC107407216, LOC107423510, LOC107414908, LOC107423910, LOC107423370, LOC107409104, LOC107415334, LOC107404777, LOC107415450, LOC107412688, LOC107425077, LOC107427838, LOC107410340,
LOC107411398, LOC107411862, LOC107423331, LOC107413939, LOC107417322, LOC107428608, LOC107406467, LOC107410150, LOC107433577, LOC107411607, LOC107425635, LOC107435340, LOC107430910, LOC107424944, LOC107417149, LOC107432040, LOC107414135, LOC107410925, LOC107418600, LOC107425968, LOC107406865, LOC107410499, LOC107431536, TRNAY-GUA, LOC107406412,
LOC107406876, LOC107415094, LOC107411395, LOC107425997, LOC107432709, LOC107434136, LOC107427963, LOC107411112, LOC107423318, LOC107433743, LOC107427841, LOC107422231, LOC107429017, LOC107428196, LOC107403406, LOC107427975, LOC107422339, LOC107425767, LOC107412281, LOC107416972, LOC107415163, LOC107419146, LOC107419675, LOC107410839, LOC107421915,
LOC107411750, LOC107406232, LOC107413788, LOC107420076, LOC107412938, LOC107404723, LOC107433727, LOC107420091, LOC107434449, LOC107422309, LOC107417472, LOC107410687, LOC107420046, LOC107432262, LOC107422801, LOC107404233, LOC107408207, LOC107412254, LOC107435084, LOC107432093, LOC107408634, LOC107418727, LOC107412666, LOC107426916, LOC107430373,
LOC107418255, LOC107421580, LOC107425179, LOC107414348, LOC107425587, LOC107421022, LOC107417485, LOC107417910, LOC107424240, LOC107424817, LOC107420596, LOC107430344, LOC107410227, LOC107411369, LOC107413484, LOC107411595, LOC107426609, LOC107406816, LOC107422256, LOC107411052, LOC107434331, LOC107432409, LOC107422284, LOC107433700, LOC107425858,
LOC107416669, LOC107426394, LOC107408567, LOC107407710, LOC107416653, LOC107409701, LOC107423388, LOC107422710, LOC107413444, LOC107414827, LOC107410552, LOC107432882, LOC107415372, LOC107407492, LOC107428604, LOC107426435, LOC107434826, LOC107428722, LOC107419160, LOC107405805, LOC107427056, LOC107404055, LOC107416361, LOC107404912, LOC107418947,
LOC107415673, LOC107403251, LOC107433128, LOC107406621, LOC107417150, LOC107433928, LOC107407725, LOC107430041, LOC107435877, LOC107430940, LOC107432551, LOC107407989, LOC107404921, LOC107434088, LOC107418169, LOC107403980, LOC107423195, LOC107414107, LOC107406411, LOC107429818, LOC107432059, LOC107407065, LOC107408518, LOC107426612, LOC107413384,
LOC107426676, LOC107428072, LOC107420224, LOC107421326, LOC107432508, LOC107424559, LOC107425970, LOC107427976, LOC107435307, LOC107419823, LOC107419414, LOC107430260, LOC107428536, LOC107415875, LOC107419220, LOC107421505, LOC107430226, LOC107423180, LOC107406071, LOC107424155, LOC107427713, LOC107428845, LOC107415949, LOC107426258, LOC107434887,
LOC107424724, LOC107433988, LOC107416946, LOC107429653, LOC107431813, LOC107424736, LOC107428757, LOC107415617, LOC107408450, LOC107429472, LOC107417279, LOC107416410, LOC107422414, LOC107432314, LOC107412073, LOC107426842, LOC107403942, LOC107420746, LOC107412738, LOC107416321, LOC107419778, LOC107412526, LOC107428141, LOC107427784, LOC107404861,
LOC107405419, LOC107412269, LOC107414683, LOC107417892, LOC107413627, LOC107419638, LOC107413129, LOC107428668, LOC107415070, LOC107432175, LOC107416561, LOC107425788, LOC107434208, LOC107421676, LOC107410549, LOC107424750, LOC107433300, LOC107427714, LOC107433484, LOC107414028, LOC107413280, LOC107413147, LOC107429711, LOC107434855, LOC107417894,
LOC107413941, LOC107420536, LOC107421913, LOC107415080, LOC107407868, LOC107435699, LOC107423468, LOC107418080, LOC107428765, LOC107434481, LOC107421966, LOC107405271, LOC107431019, LOC107416670, LOC107420977, LOC107415685, LOC107423167, LOC107429142, LOC107431140, LOC107435323, LOC107404526, LOC107426015, LOC107403777, LOC107411521, LOC107407938,
LOC107423241, LOC107425802, LOC107424845, LOC107423560, LOC107414866, LOC107426518, LOC107415354, LOC107416204, LOC107431449, LOC107418541, LOC107422416, LOC107415770, LOC107428353, LOC107406331, LOC107412716, LOC107423836, LOC107430392, LOC107433216, LOC107410509, LOC107421161, LOC107415868, LOC107404590, LOC107418840, LOC107434964, LOC107429475,
LOC107419629, LOC107411966, LOC107418449, LOC107429276, LOC107409040, LOC107435719, LOC107427076, TRNAG-GCC, LOC107411341, LOC107431440, LOC107426865, LOC107406352, LOC107416408, LOC107410898, LOC107410712, LOC107421695, LOC107424390, LOC107429054, LOC107423887, LOC107423200, LOC107409750, LOC107407529, LOC107414514, LOC107429302, LOC107427612,
LOC107419026, LOC107406973, LOC107405242, LOC107410773, LOC107432592, LOC107435531, LOC107403712, LOC107426655, LOC107428366, LOC107411913, LOC107419630, LOC107433740, LOC107405679, LOC107404636, LOC107424409, LOC107431220, LOC107418461, LOC107432716, LOC107417145, LOC107404096, LOC107430539, LOC107422540, LOC107412717, LOC107433938, LOC107415663,
LOC107418832, LOC107406007, LOC107404325, LOC107412093, LOC107417909, LOC107426222, LOC107406322, LOC107422739, LOC107428112, LOC107417083, LOC107432925, LOC107425517, LOC107411995, LOC107423055, LOC107424110, LOC107432384, LOC107410969, LOC107428011, LOC107422872, LOC107429497, LOC107416334, LOC107414495, LOC107412812, LOC107424866, LOC107434759,
LOC107432655, LOC107415098, LOC107429543, LOC107413597, LOC107403582, LOC107423014, LOC107408916, LOC107419895, LOC107432094, LOC107409585, LOC107428769, LOC107428491, LOC107406883, LOC107419591, LOC107421414, LOC107431755, LOC107421445, LOC107405265, LOC107407735, LOC107427796, LOC107405975, LOC107420490, LOC107427297, LOC107415947, LOC107414663,
LOC107425136, LOC107422879, LOC107406995, LOC107416913, LOC107433264, LOC107427316, LOC107411400, LOC107409349, LOC107403913, LOC107421290, LOC107419192, LOC107403705, LOC107421918, LOC107419639, LOC107433334, LOC107425244, LOC107433490, LOC107415307, LOC107407383, LOC107417103, TRNAT-UGU, LOC107415598, LOC107404458, LOC107419372, LOC107405384,
LOC107417517, LOC107411022, LOC107406313, LOC107414493, LOC107412383, LOC107406517, LOC107417663, LOC107419345, LOC107432218, LOC107422150, LOC107413353, LOC107429849, LOC107416886, LOC107433074, LOC107421446, LOC107429851, LOC107406469, LOC107413211, LOC107410435, LOC107425545, LOC107420955, LOC107414743, LOC107407575, LOC107415097, LOC107424269,
LOC107420136, LOC107425068, LOC107432972, LOC107433704, LOC107434320, LOC107421440, LOC107431667, LOC107417884, LOC107418280, LOC107422272, LOC107427719, LOC107421214, LOC107426014, LOC107417662, LOC107430413, LOC107411441, LOC107417598, LOC107413874, LOC107424662, LOC107430188, LOC107407117, TRNAW-CCA, LOC107411078, LOC107430567, LOC107429481,
LOC107421657
